Pathway: RNA polymerase - Caproicibacterium amylolyticum
KEGG pathway caml03020
Organism: Caproicibacterium amylolyticum (Prokaryotes > Bacteria > Clostridia > Caproicibacterium)
Derived from the reference map by orthology, which does not show that the pathway is active here.
Class: Genetic Information Processing > Transcription

[Genes]
- rpoB (H6X83_08095): DNA-directed RNA polymerase subunit beta [K03043; EC 2.7.7.6]
- rpoC (H6X83_08090): DNA-directed RNA polymerase subunit beta' [K03046; EC 2.7.7.6]
- H6X83_01370: DNA-directed RNA polymerase subunit alpha [K03040; EC 2.7.7.6]
- H6X83_06450: DNA-directed RNA polymerase subunit omega [K03060; EC 2.7.7.6]
